Organism: Mesorhizobium plurifarium. Proteins placed by automatic annotation (unreviewed entries).

Sub-pathway: pyridoxine 5'-phosphate from D-erythrose 4-phosphate
Step 4 of 5: 4-hydroxythreonine-4-phosphate dehydrogenase (EC 1.1.1.262). Genes: pdxA (MPL3356_390029, A0A090E4U5)
  4-(phosphooxy)-L-threonine + NAD(+) = 3-amino-2-oxopropyl phosphate + CO2 + NADH [RHEA:32275]
Step 5 of 5: pyridoxine 5'-phosphate synthase (EC 2.6.99.2). Genes: pdxJ (MPL3356_60344, A0A090G8C0)
  3-amino-2-oxopropyl phosphate + 1-deoxy-D-xylulose 5-phosphate = pyridoxine 5'-phosphate + phosphate + 2 H2O + H(+) [RHEA:15265]

Pathway: pyridoxine 5'-phosphate biosynthesis (cofactor biosynthesis) in Mesorhizobium plurifarium.
